Organism: Entomoplasma freundtii. Proteins placed by automatic annotation (unreviewed entries).

Sub-pathway: protein N(6)-(lipoyl)lysine from lipoate
Step 1 of 2: lipoate--protein ligase (EC 6.3.1.20). Genes: lplA (EFREU_v1c02080, A0A2K8NQV8)
  L-lysyl-[lipoyl-carrier protein] + (R)-lipoate + ATP = N(6)-[(R)-lipoyl]-L-lysyl-[lipoyl-carrier protein] + AMP + diphosphate + H(+) [RHEA:49288]

Pathway: protein lipoylation via exogenous pathway (protein modification) in Entomoplasma freundtii.
